Peptidoglycan biosynthesis in Pseudomonas viridiflava ICMP 13104

Class: Cell wall biogenesis. Proteins placed by automatic annotation (unreviewed entries).

Member: D-alanine--D-alanine ligase (EC 6.3.2.4). Genes: ddl (AO067_15345, A0A0W0HCK1), ddl (AO067_16250, A0A0W0HUH4)
  2 D-alanine + ATP = D-alanyl-D-alanine + ADP + phosphate + H(+) [RHEA:11224]
Member: UDP-N-acetylmuramate dehydrogenase (EC 1.3.1.98). Genes: murB (AO067_17490, A0A0W0HKR2)
  UDP-N-acetyl-alpha-D-muramate + NADP(+) = UDP-N-acetyl-3-O-(1-carboxyvinyl)-alpha-D-glucosamine + NADPH + H(+) [RHEA:12248]
Member: glutamate racemase (EC 5.1.1.3). Genes: murI (AO067_21740, A0A0W0HD48)
  L-glutamate = D-glutamate [RHEA:12813]
Member: UDP-N-acetylmuramoyl-L-alanine--D-glutamate ligase (EC 6.3.2.9). Genes: murD (AO067_15325, A0A0W0HCJ1)
  UDP-N-acetyl-alpha-D-muramoyl-L-alanine + D-glutamate + ATP = UDP-N-acetyl-alpha-D-muramoyl-L-alanyl-D-glutamate + ADP + phosphate + H(+) [RHEA:16429]
Member: UDP-N-acetylglucosamine 1-carboxyvinyltransferase (EC 2.5.1.7). Genes: murA (AO067_15170, A0A0W0HUW6)
  phosphoenolpyruvate + UDP-N-acetyl-alpha-D-glucosamine = UDP-N-acetyl-3-O-(1-carboxyvinyl)-alpha-D-glucosamine + phosphate [RHEA:18681]
Member: UDP-N-acetylmuramate--L-alanine ligase (EC 6.3.2.8). Genes: murC (AO067_15340, A0A0W0HCJ5)
  UDP-N-acetyl-alpha-D-muramate + L-alanine + ATP = UDP-N-acetyl-alpha-D-muramoyl-L-alanine + ADP + phosphate + H(+) [RHEA:23372]
Member: UDP-N-acetylmuramoyl-L-alanyl-D-glutamate--2,6-diaminopimelate ligase (EC 6.3.2.13). Genes: murE (AO067_15310, A0A0W0HCN2)
  UDP-N-acetyl-alpha-D-muramoyl-L-alanyl-D-glutamate + meso-2,6-diaminopimelate + ATP = UDP-N-acetyl-alpha-D-muramoyl-L-alanyl-gamma-D-glutamyl-meso-2,6-diaminopimelate + ADP + phosphate + H(+) [RHEA:23676]
Member: peptidoglycan glycosyltransferase (EC 2.4.99.28). Genes: mtgA (AO067_05595, A0A0W0H4W1), AO067_00435 (A0A0W0HA19), ftsW (AO067_15330, A0A0W0HCI9), AO067_16210 (A0A0W0HUE5), AO067_14420 (A0A0W0HYM4), AO067_06210 (A0A0W0I2C6), mrdB (AO067_00310, A0A0W0I8E2)
  [GlcNAc-(1->4)-Mur2Ac(oyl-L-Ala-gamma-D-Glu-L-Lys-D-Ala-D-Ala)](n)-di-trans,octa-cis-undecaprenyl diphosphate + beta-D-GlcNAc-(1->4)-Mur2Ac(oyl-L-Ala-gamma-D-Glu-L-Lys-D-Ala-D-Ala)-di-trans,octa-cis-undecaprenyl diphosphate = [GlcNAc-(1->4)-Mur2Ac(oyl-L-Ala-gamma-D-Glu-L-Lys-D-Ala-D-Ala)](n+1)-di-trans,octa-cis-undecaprenyl diphosphate + di-trans,octa-cis-undecaprenyl diphosphate + H(+) [RHEA:23708]
Member: UDP-N-acetylmuramoyl-tripeptide--D-alanyl-D-alanine ligase (EC 6.3.2.10). Genes: murF (AO067_15315, A0A0W0HCP5)
  D-alanyl-D-alanine + UDP-N-acetyl-alpha-D-muramoyl-L-alanyl-gamma-D-glutamyl-meso-2,6-diaminopimelate + ATP = UDP-N-acetyl-alpha-D-muramoyl-L-alanyl-gamma-D-glutamyl-meso-2,6-diaminopimeloyl-D-alanyl-D-alanine + ADP + phosphate + H(+) [RHEA:28374]
Member: phospho-N-acetylmuramoyl-pentapeptide-transferase (EC 2.7.8.13). Genes: mraY (AO067_15320, A0A0W0HCJ2)
  UDP-N-acetyl-alpha-D-muramoyl-L-alanyl-gamma-D-glutamyl-meso-2,6-diaminopimeloyl-D-alanyl-D-alanine + di-trans,octa-cis-undecaprenyl phosphate = di-trans,octa-cis-undecaprenyl diphospho-N-acetyl-alpha-D-muramoyl-L-alanyl-D-glutamyl-meso-2,6-diaminopimeloyl-D-alanyl-D-alanine + UMP [RHEA:28386]
Member: undecaprenyldiphospho-muramoylpentapeptide beta-N-acetylglucosaminyltransferase (EC 2.4.1.227). Genes: murG (AO067_15335, A0A0W0HCJ4)
  di-trans,octa-cis-undecaprenyl diphospho-N-acetyl-alpha-D-muramoyl-L-alanyl-D-glutamyl-meso-2,6-diaminopimeloyl-D-alanyl-D-alanine + UDP-N-acetyl-alpha-D-glucosamine = di-trans,octa-cis-undecaprenyl diphospho-[N-acetyl-alpha-D-glucosaminyl-(1->4)]-N-acetyl-alpha-D-muramoyl-L-alanyl-D-glutamyl-meso-2,6-diaminopimeloyl-D-alanyl-D-alanine + UDP + H(+) [RHEA:31227]
Other members. Genes: murJ (AO067_07810, A0A0W0H4G6), ftsI (AO067_15305, A0A0W0HCJ3), mrdA (AO067_12745, A0A0W0HYN5), AO067_19350 (A0A0W0I223), AO067_00295 (A0A0W0I895), mrdA (AO067_00315, A0A0W0I8A8)
